Alanine and Aspartate Metabolism in Thalassobius mediterraneus CECT 5383
Subsystem of EMBL GEMs Thalassobius mediterraneus CECT 5383, a genome-scale metabolic model of Thalassobius mediterraneus CECT 5383. It holds 4 reactions and 10 genes.
The model file names no subsystems; reactions are grouped by the subsystem or pathway that their identifiers have in BiGG, VMH, KEGG or MetaCyc, so a group may be only a fragment of its pathway.

- L-Alanine <-> D-Alanine in the cytosol. Alanine racemase (EC 5.1.1.1), encoded by WP_058319647.1.
- L-Aspartate + H2O + O2 -> Hydrogen peroxide + Ammonium + Oxaloacetate in the cytosol. L-aspartate oxidase (EC 1.4.3.2), encoded by WP_058319614.1.
- 2-Oxoglutarate + L-Aspartate <-> L-Glutamate + Oxaloacetate in the cytosol. Aspartate transaminase (EC 2.6.1.1), encoded by WP_058317610.1 or WP_058317807.1 or WP_058318061.1 or WP_058318184.1 or WP_058318187.1 or WP_058319294.1 or WP_058319996.1.
- L-Alanine + Oxaloacetate <-> L-Aspartate + Pyruvate in the cytosol. E L-alanine-alpha-keto acid aminotransferase (EC 2.6.1.12), encoded by WP_058317996.1.